RNA biosynthesis > RNA polymerase II-dependent transcription > transcription initiation > TFIIe basal transcription factor heterodimer > subunit beta
Actinidia chinensis, MapMan bin assignment (PLAZA 5.0)

Identifier: 15.3.3.3.2
Parent bin: RNA biosynthesis > RNA polymerase II-dependent transcription > transcription initiation > TFIIe basal transcription factor heterodimer

Genes assigned to this bin (3):
- Actinidia02027
- Actinidia05218
- Actinidia14539
